A KEGG organism pathway
Organism: Fuscovulum ytuae (Prokaryotes > Bacteria > Alphaproteobacteria > Fuscovulum)
The steps and any description are KEGG's general ones. This genome's genes are matched to them by orthology.
Only part of this genome's gene assignments is listed here.

Reaction sequence 1 (genes listed for only part of it)
Step 1: Nitrate => Nitrite. Nitrite + Acceptor + H2O <=> Nitrate + Reduced acceptor (R00798, EC 1.7.99.-). Catalysed by nitrate reductase / nitrite oxidoreductase, alpha subunit: QF092_19140; nitrate reductase / nitrite oxidoreductase, beta subunit: narH (QF092_19135); nitrate reductase gamma subunit: narI (QF092_19125). Alternatively: Nitrate + Hydroquinone <=> Nitrite + Quinone + H2O (R09497, EC 1.7.5.1). Catalysed by nitrate reductase / nitrite oxidoreductase, alpha subunit: QF092_19140; nitrate reductase / nitrite oxidoreductase, beta subunit: narH; nitrate reductase gamma subunit: narI.
Step 2: Nitrite => Ammonia. Reaction R00787 or R05712.

Further reactions
* Ammonia => L-Glutamine. ATP + L-Glutamate + Ammonia <=> ADP + Orthophosphate + L-Glutamine (R00253, EC 6.3.1.2). Catalysed by glutamine synthetase: glnA (QF092_04640), QF092_05600, QF092_05760, QF092_07125, QF092_07935, QF092_07995, QF092_08400, QF092_08410, glnT (QF092_11740), QF092_19940.
* L-Glutamate <=> Ammonia. L-Glutamate + NAD+ + H2O <=> 2-Oxoglutarate + Ammonia + NADH + H+ (R00243, EC 1.4.1.3). Catalysed by glutamate dehydrogenase (NAD(P)+): QF092_08555.
* L-Glutamate <=> Ammonia. L-Glutamate + NADP+ + H2O <=> 2-Oxoglutarate + Ammonia + NADPH + H+ (R00248, EC 1.4.1.13, 1.4.1.3). Catalysed by glutamate dehydrogenase (NAD(P)+): QF092_08555; glutamate synthase (NADPH) large chain: gltB (QF092_12405); glutamate synthase (NADPH) small chain: QF092_12415.
* L-Glutamine => L-Glutamate. 2 L-Glutamate + NADP+ <=> L-Glutamine + 2-Oxoglutarate + NADPH + H+ (R00114, EC 1.4.1.13). Catalysed by glutamate synthase (NADPH) large chain: gltB; glutamate synthase (NADPH) small chain: QF092_12415.
* CO2 => HCO3-. HCO3- + H+ <=> CO2 + H2O (R10092, EC 4.2.1.1). Catalysed by carbonic anhydrase: QF092_11155, QF092_19110; carbonic anhydrase: QF092_02690.
* Formamide => Ammonia + Formate. Formamide + H2O <=> Formate + Ammonia (R00524, EC 3.5.1.49). Catalysed by formamidase: QF092_07505.

The pathway described above: Nitrogen metabolism - Fuscovulum ytuae
KEGG pathway fyt00910
Class: Metabolism > Energy metabolism
